One subsystem of AGORA2 Citrobacter amalonaticus FDAARGOS 166, a genome-scale metabolic model of Citrobacter amalonaticus FDAARGOS 166, version 2.01: 10 reactions and 12 genes.

1. Acetyl Coenzyme A C-Acetyltransferase, EC 2.3.1.9
   2 Acetyl-CoA ⇌ Acetoacetyl-CoA + CoA  (cytosol)
   Genes: (Citrobacter_amalonaticus_FDAARGOS_166__.RAST.CDS.145 or Citrobacter_amalonaticus_FDAARGOS_166__.RAST.CDS.275 or Citrobacter_amalonaticus_FDAARGOS_166__.RAST.CDS.1613) or (Citrobacter_amalonaticus_FDAARGOS_166__.RAST.CDS.4206 or Citrobacter_amalonaticus_FDAARGOS_166__.RAST.CDS.1613 or Citrobacter_amalonaticus_FDAARGOS_166__.RAST.CDS.275 or Citrobacter_amalonaticus_FDAARGOS_166__.RAST.CDS.812 or Citrobacter_amalonaticus_FDAARGOS_166__.RAST.CDS.145)

2. anthranilate synthase, EC 4.1.3.27
   chorismate + L-glutamine → anthranilate + L-glutamate + H+ + Pyruvate  (cytosol)
   Genes: Citrobacter_amalonaticus_FDAARGOS_166__.RAST.CDS.4271 and Citrobacter_amalonaticus_FDAARGOS_166__.RAST.CDS.4270

3. anthranilate phosphoribosyltransferase, EC 2.4.2.18
   anthranilate + 5-Phospho-alpha-D-ribose 1-diphosphate → Diphosphate + N-(5-Phospho-D-ribosyl)anthranilate  (cytosol)
   Genes: Citrobacter_amalonaticus_FDAARGOS_166__.RAST.CDS.4271

4. phosphoribosylanthranilate isomerase, EC 5.3.1.24
   N-(5-Phospho-D-ribosyl)anthranilate ⇌ 1-(2-Carboxyphenylamino)-1-deoxy-D-ribulose 5-phosphate  (cytosol)
   Genes: Citrobacter_amalonaticus_FDAARGOS_166__.RAST.CDS.4272

5. indole-3-glycerol-phosphate synthase, EC 4.1.1.48
   1-(2-Carboxyphenylamino)-1-deoxy-D-ribulose 5-phosphate + H+ → C-(3-Indolyl)-glycerol 3-phosphate + CO2 + H2O  (cytosol)
   Genes: Citrobacter_amalonaticus_FDAARGOS_166__.RAST.CDS.4272

6. tryptophan synthase (indoleglycerol phosphate), EC 4.2.1.20
   C-(3-Indolyl)-glycerol 3-phosphate + L-serine → Glyceraldehyde 3-phosphate + H2O + L-tryptophan  (cytosol)
   Genes: (Citrobacter_amalonaticus_FDAARGOS_166__.RAST.CDS.3524 or Citrobacter_amalonaticus_FDAARGOS_166__.RAST.CDS.4274) and Citrobacter_amalonaticus_FDAARGOS_166__.RAST.CDS.4273

7. (1S,2R)-1-C-(indol-3-yl)glycerol 3-phosphate, EC 4.2.1.20
   C-(3-Indolyl)-glycerol 3-phosphate ⇌ Glyceraldehyde 3-phosphate + Indole  (cytosol)
   Genes: (Citrobacter_amalonaticus_FDAARGOS_166__.RAST.CDS.3524 or Citrobacter_amalonaticus_FDAARGOS_166__.RAST.CDS.4274) and Citrobacter_amalonaticus_FDAARGOS_166__.RAST.CDS.4273

8. tryptophan synthase (indole), EC 4.2.1.122, 4.2.1.20
   Indole + L-serine → H2O + L-tryptophan  (cytosol)
   Genes: Citrobacter_amalonaticus_FDAARGOS_166__.RAST.CDS.4273 and (Citrobacter_amalonaticus_FDAARGOS_166__.RAST.CDS.3524 or Citrobacter_amalonaticus_FDAARGOS_166__.RAST.CDS.4274)

9. Tryptophanase (L-tryptophan) irreversible
   H2O + L-tryptophan → Indole + Ammonium + Pyruvate  (cytosol)
   Genes: Citrobacter_amalonaticus_FDAARGOS_166__.RAST.CDS.1732

10. anthranilate synthase 2, EC 4.1.3.27
   chorismate + Ammonium → anthranilate + H2O + H+ + Pyruvate  (cytosol)
   Genes: Citrobacter_amalonaticus_FDAARGOS_166__.RAST.CDS.4270 and Citrobacter_amalonaticus_FDAARGOS_166__.RAST.CDS.4271

Genes: Citrobacter_amalonaticus_FDAARGOS_166__.RAST.CDS.145, Citrobacter_amalonaticus_FDAARGOS_166__.RAST.CDS.275, Citrobacter_amalonaticus_FDAARGOS_166__.RAST.CDS.1613, Citrobacter_amalonaticus_FDAARGOS_166__.RAST.CDS.4206, Citrobacter_amalonaticus_FDAARGOS_166__.RAST.CDS.812, Citrobacter_amalonaticus_FDAARGOS_166__.RAST.CDS.4271, Citrobacter_amalonaticus_FDAARGOS_166__.RAST.CDS.4270, Citrobacter_amalonaticus_FDAARGOS_166__.RAST.CDS.4272, Citrobacter_amalonaticus_FDAARGOS_166__.RAST.CDS.1732, Citrobacter_amalonaticus_FDAARGOS_166__.RAST.CDS.3524, Citrobacter_amalonaticus_FDAARGOS_166__.RAST.CDS.4274, Citrobacter_amalonaticus_FDAARGOS_166__.RAST.CDS.4273

Subsystem: Tryptophan metabolism